Protein homeostasis > proteolysis > metallopeptidase activities > M3-class metalloprotease
Dioscorea dumetorum, MapMan bin assignment (PLAZA 5.0)

Identifier: 19.4.5.1
Parent bin: Protein homeostasis > proteolysis > metallopeptidase activities

Genes assigned to this bin (7):
DDU002G0567, DDU049G0588, DDU252G0062, DDU335G0027, DDU613G0256, DDU695G0036, DDU879G0065
